Organism: Maribacter stanieri. Proteins placed by automatic annotation (unreviewed entries).

Member: D-alanine--D-alanine ligase (EC 6.3.2.4). Genes: ddl (SAMN04488010_3859, A0A1I6KPT4)
  2 D-alanine + ATP = D-alanyl-D-alanine + ADP + phosphate + H(+) [RHEA:11224]
Member: UDP-N-acetylmuramate dehydrogenase (EC 1.3.1.98). Genes: murB (SAMN04488010_3832, A0A1I6KNB6)
  UDP-N-acetyl-alpha-D-muramate + NADP(+) = UDP-N-acetyl-3-O-(1-carboxyvinyl)-alpha-D-glucosamine + NADPH + H(+) [RHEA:12248]
Member: glutamate racemase (EC 5.1.1.3). Genes: murI (SAMN04488010_3491, A0A1I6K9X3)
  L-glutamate = D-glutamate [RHEA:12813]
Member: UDP-N-acetylmuramoyl-L-alanine--D-glutamate ligase (EC 6.3.2.9). Genes: murD (SAMN04488010_3594, A0A1I6KDG9)
  UDP-N-acetyl-alpha-D-muramoyl-L-alanine + D-glutamate + ATP = UDP-N-acetyl-alpha-D-muramoyl-L-alanyl-D-glutamate + ADP + phosphate + H(+) [RHEA:16429]
Member: UDP-N-acetylglucosamine 1-carboxyvinyltransferase (EC 2.5.1.7). Genes: murA (SAMN04488010_3263, A0A1I6JZ28)
  phosphoenolpyruvate + UDP-N-acetyl-alpha-D-glucosamine = UDP-N-acetyl-3-O-(1-carboxyvinyl)-alpha-D-glucosamine + phosphate [RHEA:18681]
Member: UDP-N-acetylmuramate--L-alanine ligase (EC 6.3.2.8). Genes: murC (SAMN04488010_3597, A0A1I6KDJ8)
  UDP-N-acetyl-alpha-D-muramate + L-alanine + ATP = UDP-N-acetyl-alpha-D-muramoyl-L-alanine + ADP + phosphate + H(+) [RHEA:23372]
Member: UDP-N-acetylmuramoyl-L-alanyl-D-glutamate--2,6-diaminopimelate ligase (EC 6.3.2.13). Genes: murE (SAMN04488010_3592, A0A1I6KDF0)
  UDP-N-acetyl-alpha-D-muramoyl-L-alanyl-D-glutamate + meso-2,6-diaminopimelate + ATP = UDP-N-acetyl-alpha-D-muramoyl-L-alanyl-gamma-D-glutamyl-meso-2,6-diaminopimelate + ADP + phosphate + H(+) [RHEA:23676]
Member: UDP-N-acetylmuramoyl-tripeptide--D-alanyl-D-alanine ligase (EC 6.3.2.10). Genes: murF (SAMN04488010_3477, A0A1I6K9L7)
  D-alanyl-D-alanine + UDP-N-acetyl-alpha-D-muramoyl-L-alanyl-gamma-D-glutamyl-meso-2,6-diaminopimelate + ATP = UDP-N-acetyl-alpha-D-muramoyl-L-alanyl-gamma-D-glutamyl-meso-2,6-diaminopimeloyl-D-alanyl-D-alanine + ADP + phosphate + H(+) [RHEA:28374]
Member: phospho-N-acetylmuramoyl-pentapeptide-transferase (EC 2.7.8.13). Genes: mraY (SAMN04488010_3593, A0A1I6KDG0)
  UDP-N-acetyl-alpha-D-muramoyl-L-alanyl-gamma-D-glutamyl-meso-2,6-diaminopimeloyl-D-alanyl-D-alanine + di-trans,octa-cis-undecaprenyl phosphate = di-trans,octa-cis-undecaprenyl diphospho-N-acetyl-alpha-D-muramoyl-L-alanyl-D-glutamyl-meso-2,6-diaminopimeloyl-D-alanyl-D-alanine + UMP [RHEA:28386]
Member: undecaprenyldiphospho-muramoylpentapeptide beta-N-acetylglucosaminyltransferase (EC 2.4.1.227). Genes: murG (SAMN04488010_3596, A0A1I6KDI7)
  di-trans,octa-cis-undecaprenyl diphospho-N-acetyl-alpha-D-muramoyl-L-alanyl-D-glutamyl-meso-2,6-diaminopimeloyl-D-alanyl-D-alanine + UDP-N-acetyl-alpha-D-glucosamine = di-trans,octa-cis-undecaprenyl diphospho-[N-acetyl-alpha-D-glucosaminyl-(1->4)]-N-acetyl-alpha-D-muramoyl-L-alanyl-D-glutamyl-meso-2,6-diaminopimeloyl-D-alanyl-D-alanine + UDP + H(+) [RHEA:31227]
Other members. Genes: SAMN04488010_2742 (A0A1I6JH35)

Pathway: peptidoglycan biosynthesis (cell wall biogenesis) in Maribacter stanieri.
